Lysine biosynthesis - Brevundimonas subvibrioides
KEGG pathway bsb00300
Organism: Brevundimonas subvibrioides (Prokaryotes > Bacteria > Alphaproteobacteria > Brevundimonas)
Derived from the reference map by orthology, which does not show that the pathway is active here.
Class: Metabolism > Amino acid metabolism

Lysine biosynthesis, succinyl-DAP pathway, aspartate => lysine (module M00016, complete in this genome):
(1) L-Aspartate => 4-Phospho-L-aspartate. ATP + L-Aspartate <=> ADP + 4-Phospho-L-aspartate (R00480, EC 2.7.2.4). Catalysed by aspartate kinase: Bresu_0312.
(2) 4-Phospho-L-aspartate => L-Aspartate 4-semialdehyde. L-Aspartate 4-semialdehyde + Orthophosphate + NADP+ <=> 4-Phospho-L-aspartate + NADPH + H+ (R02291, EC 1.2.1.11). Catalysed by aspartate-semialdehyde dehydrogenase: Bresu_0445.
(3) L-Aspartate 4-semialdehyde => (2S,4S)-4-Hydroxy-2,3,4,5-tetrahydrodipicolinate. L-Aspartate 4-semialdehyde + Pyruvate <=> (2S,4S)-4-Hydroxy-2,3,4,5-tetrahydrodipicolinate + H2O (R10147, EC 4.3.3.7). Catalysed by 4-hydroxy-tetrahydrodipicolinate synthase: Bresu_2515.
(4) (2S,4S)-4-Hydroxy-2,3,4,5-tetrahydrodipicolinate => 2,3,4,5-Tetrahydrodipicolinate. 2,3,4,5-Tetrahydrodipicolinate + NAD+ + H2O <=> (2S,4S)-4-Hydroxy-2,3,4,5-tetrahydrodipicolinate + NADH + H+ (R04198, EC 1.17.1.8). Catalysed by 4-hydroxy-tetrahydrodipicolinate reductase: Bresu_0386. Alternatively: 2,3,4,5-Tetrahydrodipicolinate + NADP+ + H2O <=> (2S,4S)-4-Hydroxy-2,3,4,5-tetrahydrodipicolinate + NADPH + H+ (R04199, EC 1.17.1.8). Catalysed by 4-hydroxy-tetrahydrodipicolinate reductase: Bresu_0386.
(5) 2,3,4,5-Tetrahydrodipicolinate => N-Succinyl-2-L-amino-6-oxoheptanedioate. Succinyl-CoA + 2,3,4,5-Tetrahydrodipicolinate + H2O <=> CoA + N-Succinyl-2-L-amino-6-oxoheptanedioate (R04365, EC 2.3.1.117). Catalysed by 2,3,4,5-tetrahydropyridine-2,6-dicarboxylate N-succinyltransferase: Bresu_3295.
(6) N-Succinyl-2-L-amino-6-oxoheptanedioate <=> N-Succinyl-LL-2,6-diaminoheptanedioate. N-Succinyl-LL-2,6-diaminoheptanedioate + 2-Oxoglutarate <=> N-Succinyl-2-L-amino-6-oxoheptanedioate + L-Glutamate (R04475, EC 2.6.1.17). Catalysed by acetylornithine/N-succinyldiaminopimelate aminotransferase: Bresu_3325; N-succinyldiaminopimelate aminotransferase: Bresu_1814.
(7) N-Succinyl-LL-2,6-diaminoheptanedioate => LL-2,6-Diaminoheptanedioate. N-Succinyl-LL-2,6-diaminoheptanedioate + H2O <=> Succinate + LL-2,6-Diaminoheptanedioate (R02734, EC 3.5.1.18). Catalysed by succinyl-diaminopimelate desuccinylase: Bresu_0629.
(8) LL-2,6-Diaminoheptanedioate <=> meso-2,6-Diaminoheptanedioate (R02735, EC 5.1.1.7). Catalysed by diaminopimelate epimerase: Bresu_0458.
(9) meso-2,6-Diaminoheptanedioate => L-Lysine. meso-2,6-Diaminoheptanedioate <=> L-Lysine + CO2 (R00451, EC 4.1.1.20). Catalysed by diaminopimelate decarboxylase: Bresu_0614.

Further reactions:
meso-2,6-Diaminoheptanedioate => UDP-N-acetylmuramoyl-L-alanyl-gamma-D-glutamyl-meso-2,6-diaminopimelate. ATP + UDP-N-acetylmuramoyl-L-alanyl-D-glutamate + meso-2,6-Diaminoheptanedioate <=> ADP + Orthophosphate + UDP-N-acetylmuramoyl-L-alanyl-gamma-D-glutamyl-meso-2,6-diaminopimelate (R02788, EC 6.3.2.13). Catalysed by UDP-N-acetylmuramoyl-L-alanyl-D-glutamate--2,6-diaminopimelate ligase: Bresu_2781.
UDP-N-acetylmuramoyl-L-alanyl-gamma-D-glutamyl-meso-2,6-diaminopimelate => UDP-N-acetylmuramoyl-L-alanyl-D-glutamyl-6-carboxy-L-lysyl-D-alanyl-D-alanine. ATP + UDP-N-acetylmuramoyl-L-alanyl-gamma-D-glutamyl-meso-2,6-diaminopimelate + D-Alanyl-D-alanine <=> ADP + Orthophosphate + UDP-N-acetylmuramoyl-L-alanyl-D-glutamyl-6-carboxy-L-lysyl-D-alanyl-D-alanine (R04617, EC 6.3.2.10). Catalysed by UDP-N-acetylmuramoyl-tripeptide--D-alanyl-D-alanine ligase: Bresu_2780.
L-Homoserine <=> L-Aspartate 4-semialdehyde. L-Homoserine + NAD+ <=> L-Aspartate 4-semialdehyde + NADH + H+ (R01773, EC 1.1.1.3). Catalysed by homoserine dehydrogenase: Bresu_1068.
L-Homoserine <=> L-Aspartate 4-semialdehyde. L-Homoserine + NADP+ <=> L-Aspartate 4-semialdehyde + NADPH + H+ (R01775, EC 1.1.1.3). Catalysed by homoserine dehydrogenase: Bresu_1068.

Modules complete in this genome:
Lysine biosynthesis, succinyl-DAP pathway, aspartate => lysine (M00016)
